Hexose metabolism in Treponema rectale

Class: Carbohydrate metabolism. Proteins placed by automatic annotation (unreviewed entries).

Member: aldose 1-epimerase (EC 5.1.3.3). Genes: HNP77_000793 (A0A840S796)
  alpha-D-glucose = beta-D-glucose [RHEA:10264]
